Pentose phosphate pathway - Polyangium aurulentum
KEGG pathway pauu00030
Organism: Polyangium aurulentum (Prokaryotes > Bacteria > Myxococcota > Polyangium)
The steps and any description are KEGG's general ones. This genome's genes are matched to them by orthology.
Class: Metabolism > Carbohydrate metabolism

The pentose phosphate pathway is a process of glucose turnover that produces NADPH as reducing equivalents and pentoses as essential parts of nucleotides. There are two different phases in the pathway. One is irreversible oxidative phase in which glucose-6P is converted to ribulose-5P by oxidative decarboxylation, and NADPH is generated. The other is reversible non-oxidative phase in which phosphorylated sugars are interconverted to generate xylulose-5P, ribulose-5P, and ribose-5P. Phosphoribosyl pyrophosphate (PRPP) formed from ribose-5P is an activated compound used in the biosynthesis of histidine and purine/pyrimidine nucleotides. This pathway map also shows the Entner-Doudoroff pathway where 6-P-gluconate is dehydrated and then cleaved into pyruvate and glyceraldehyde-3P.

[Pentose phosphate pathway (Pentose phosphate cycle) (module M00004, complete in this genome)]
Step 1: beta-D-Glucose 6-phosphate => D-Glucono-1,5-lactone 6-phosphate. beta-D-Glucose 6-phosphate + NADP+ <=> D-Glucono-1,5-lactone 6-phosphate + NADPH + H+ (R02736, EC 1.1.1.363, 1.1.1.49). Catalysed by glucose-6-phosphate 1-dehydrogenase: zwf (E8A73_036505), zwf (E8A73_043700). Alternatively: beta-D-Glucose 6-phosphate + NAD+ <=> D-Glucono-1,5-lactone 6-phosphate + NADH + H+ (R10907, EC 1.1.1.363). Catalysed by glucose-6-phosphate 1-dehydrogenase: zwf.
Step 2: D-Glucono-1,5-lactone 6-phosphate => 6-Phospho-D-gluconate. D-Glucono-1,5-lactone 6-phosphate + H2O <=> 6-Phospho-D-gluconate (R02035, EC 3.1.1.31). Catalysed by 6-phosphogluconolactonase: pgl (E8A73_043710).
Step 3: 6-Phospho-D-gluconate => D-Ribulose 5-phosphate. 6-Phospho-D-gluconate + NADP+ <=> D-Ribulose 5-phosphate + CO2 + NADPH + H+ (R01528, EC 1.1.1.44). Catalysed by 6-phosphogluconate dehydrogenase: gnd (E8A73_024665). Alternatively: 6-Phospho-D-gluconate + NAD+ <=> D-Ribulose 5-phosphate + CO2 + NADH + H+ (R10221, EC 1.1.1.343). Catalysed by 6-phosphogluconate dehydrogenase: gnd.
Step 4: D-Ribulose 5-phosphate <=> D-Xylulose 5-phosphate (R01529, EC 5.1.3.1). Catalysed by ribulose-phosphate 3-epimerase: rpe (E8A73_013625).
Step 5: From the product of step 3: D-Ribulose 5-phosphate <=> D-Ribose 5-phosphate. D-Ribose 5-phosphate <=> D-Ribulose 5-phosphate (R01056, EC 5.3.1.6). Catalysed by ribose 5-phosphate isomerase A: rpiA (E8A73_028085), rpiA (E8A73_045190).
Step 6: D-Ribose 5-phosphate + D-Xylulose 5-phosphate <=> Sedoheptulose 7-phosphate + D-Glyceraldehyde 3-phosphate. Sedoheptulose 7-phosphate + D-Glyceraldehyde 3-phosphate <=> D-Ribose 5-phosphate + D-Xylulose 5-phosphate (R01641, EC 2.2.1.1). Catalysed by transketolase: tkt (E8A73_033670).
Step 7: Sedoheptulose 7-phosphate + D-Glyceraldehyde 3-phosphate <=> D-Erythrose 4-phosphate + D-Fructose 6-phosphate (R08575, EC 2.2.1.2). Catalysed by transaldolase: fsa (E8A73_004045), E8A73_034140.
Step 8: D-Erythrose 4-phosphate + D-Xylulose 5-phosphate <=> D-Fructose 6-phosphate + D-Glyceraldehyde 3-phosphate. D-Fructose 6-phosphate + D-Glyceraldehyde 3-phosphate <=> D-Erythrose 4-phosphate + D-Xylulose 5-phosphate (R01067, EC 2.2.1.1). Catalysed by transketolase: tkt.
Step 9: D-Fructose 6-phosphate <=> alpha-D-Glucose 6-phosphate. alpha-D-Glucose 6-phosphate <=> D-Fructose 6-phosphate (R13199, EC 5.3.1.9). Catalysed by glucose-6-phosphate isomerase: E8A73_024365.
Step 10: alpha-D-Glucose 6-phosphate <=> beta-D-Glucose 6-phosphate (R02739, EC 5.3.1.9). Catalysed by glucose-6-phosphate isomerase: E8A73_024365.

[Further reactions]
* D-Fructose 6-phosphate => D-Fructose 1,6-bisphosphate. ATP + D-Fructose 6-phosphate <=> ADP + D-Fructose 1,6-bisphosphate (R00756, EC 2.7.1.11). Catalysed by 6-phosphofructokinase 1: E8A73_029860; ATP-dependent phosphofructokinase / diphosphate-dependent phosphofructokinase: E8A73_016120, E8A73_047480.
* D-Fructose 1,6-bisphosphate <=> D-Glyceraldehyde 3-phosphate. D-Fructose 1,6-bisphosphate <=> Glycerone phosphate + D-Glyceraldehyde 3-phosphate (R01068, EC 4.1.2.13). Catalysed by fructose-bisphosphate aldolase, class I: E8A73_001775.
* 2-Dehydro-3-deoxy-6-phospho-D-gluconate <=> D-Glyceraldehyde 3-phosphate + Pyruvate (R05605, EC 4.1.2.14). Catalysed by 2-dehydro-3-deoxyphosphogluconate aldolase / (4S)-4-hydroxy-2-oxoglutarate aldolase: eda (E8A73_005070).
* D-Ribose 5-phosphate <=> 5-Phospho-alpha-D-ribose 1-diphosphate. ATP + D-Ribose 5-phosphate <=> AMP + 5-Phospho-alpha-D-ribose 1-diphosphate (R01049, EC 2.7.6.1). Catalysed by ribose-phosphate pyrophosphokinase: E8A73_003595, prs (E8A73_048220).
* D-Glyceraldehyde => D-Glycerate. D-Glyceraldehyde + H2O + Oxidized ferredoxin <=> D-Glycerate + H+ + Reduced ferredoxin (R08571, EC 1.2.7.5). Catalysed by aldehyde:ferredoxin oxidoreductase: E8A73_047040.
* 2-Dehydro-3-deoxy-D-gluconate => 2-Dehydro-3-deoxy-6-phospho-D-gluconate. ATP + 2-Dehydro-3-deoxy-D-gluconate <=> ADP + 2-Dehydro-3-deoxy-6-phospho-D-gluconate (R01541, EC 2.7.1.45). Catalysed by 2-dehydro-3-deoxygluconokinase: E8A73_005075.
* D-Fructose 6-phosphate <=> D-Fructose 1,6-bisphosphate. Diphosphate + D-Fructose 6-phosphate <=> Orthophosphate + D-Fructose 1,6-bisphosphate (R00764, EC 2.7.1.90). Catalysed by ATP-dependent phosphofructokinase / diphosphate-dependent phosphofructokinase: E8A73_016120, E8A73_047480.
* D-Fructose 1,6-bisphosphate => D-Fructose 6-phosphate. D-Fructose 1,6-bisphosphate + H2O <=> D-Fructose 6-phosphate + Orthophosphate (R00762, EC 3.1.3.11). Catalysed by fructose-1,6-bisphosphatase I: fbp (E8A73_001780).
* alpha-D-Glucose 6-phosphate <=> beta-D-Fructose 6-phosphate (R02740, EC 5.3.1.9). Catalysed by glucose-6-phosphate isomerase: E8A73_024365.
* D-Gluconic acid => 6-Phospho-D-gluconate. ATP + D-Gluconic acid <=> ADP + 6-Phospho-D-gluconate (R01737, EC 2.7.1.12). Catalysed by gluconokinase: E8A73_039150.
* D-Glycerate => 2-Phospho-D-glycerate. D-Glycerate + ATP <=> 2-Phospho-D-glycerate + ADP (R08572, EC 2.7.1.165). Catalysed by glycerate 2-kinase: E8A73_047885.
* D-Glucono-1,5-lactone => D-Gluconic acid. D-Glucono-1,5-lactone + H2O <=> D-Gluconic acid (R01519, EC 3.1.1.17). Catalysed by gluconolactonase: E8A73_006560, E8A73_012705.
* D-Ribose <=> D-Ribose 5-phosphate. ATP + D-Ribose <=> ADP + D-Ribose 5-phosphate (R01051, EC 2.7.1.15). Catalysed by ribokinase: E8A73_046945.
* alpha-D-Ribose 1-phosphate <=> D-Ribose 5-phosphate (R01057, EC 5.4.2.2). Catalysed by phosphomannomutase / phosphoglucomutase: E8A73_011730.
* 2-Deoxy-D-ribose 5-phosphate <=> D-Glyceraldehyde 3-phosphate. 2-Deoxy-D-ribose 5-phosphate <=> D-Glyceraldehyde 3-phosphate + Acetaldehyde (R01066, EC 4.1.2.4). Catalysed by deoxyribose-phosphate aldolase: E8A73_026550, deoC (E8A73_030280).
* Deoxyribose <=> 2-Deoxy-D-ribose 5-phosphate. 2-Deoxy-D-ribose 5-phosphate + ADP <=> Deoxyribose + ATP (R02750, EC 2.7.1.15). Catalysed by ribokinase: E8A73_046945.
* D-Glucose => D-Glucono-1,5-lactone. D-Glucose + Ubiquinone <=> D-Glucono-1,5-lactone + Ubiquinol (R06620, EC 1.1.5.2). Catalysed by quinoprotein glucose dehydrogenase: E8A73_021685.

[Compounds on the reference map, across all species]
Pyruvate; D-Glucose; D-Fructose 6-phosphate; D-Ribose 5-phosphate; D-Glyceraldehyde 3-phosphate; 5-Phospho-alpha-D-ribose 1-diphosphate; D-Ribose; 3-Phospho-D-glycerate; D-Glucono-1,5-lactone; D-Ribulose 5-phosphate; 2-Dehydro-3-deoxy-D-gluconate; beta-D-Glucose; D-Xylulose 5-phosphate; D-Gluconic acid; D-Glycerate; D-Erythrose 4-phosphate; 6-Phospho-D-gluconate; D-Fructose 1,6-bisphosphate; D-Glyceraldehyde; alpha-D-Ribose 1-phosphate; 2-Phospho-D-glycerate; alpha-D-Glucose 6-phosphate; 2-Deoxy-D-ribose 1-phosphate; 2-Deoxy-D-ribose 5-phosphate; D-Ribose 1,5-bisphosphate; beta-D-Glucose 6-phosphate; D-Ribulose 1,5-bisphosphate; 6-Phospho-2-dehydro-D-gluconate; D-Glucono-1,5-lactone 6-phosphate; Deoxyribose; Sedoheptulose; 2-Amino-2-deoxy-D-gluconate; 2-Dehydro-3-deoxy-6-phospho-D-gluconate; Sedoheptulose 7-phosphate; D-arabino-Hex-3-ulose 6-phosphate; 2-Keto-D-gluconic acid; D-Glucosaminate-6-phosphate

[Modules complete in this genome]
* Pentose phosphate pathway (Pentose phosphate cycle) (M00004)
* PRPP biosynthesis, ribose-5P => PRPP (M00005)
* Pentose phosphate pathway, oxidative phase, glucose-6P => ribulose-5P (M00006)
* Pentose phosphate pathway, non-oxidative phase, fructose-6P => ribose-5P (M00007)

[Related pathways]
* Glycolysis / Gluconeogenesis; Pentose and glucuronate interconversions; Galactose metabolism; Purine metabolism; Pyrimidine metabolism; Histidine metabolism; Glyoxylate and dicarboxylate metabolism; Vitamin B6 metabolism
